Triacylglycerol biosynthesis in Hyaloperonospora arabidopsidis Emoy2

Class: Glycerolipid metabolism. Proteins placed by automatic annotation (unreviewed entries).

Member: diacylglycerol O-acyltransferase (EC 2.3.1.20); long-chain-alcohol O-fatty-acyltransferase (EC 2.3.1.75). Genes: HpaG814042 (M4C4M4)
  an acyl-CoA + a 1,2-diacyl-sn-glycerol = a triacyl-sn-glycerol + CoA [RHEA:10868]
  a long chain fatty alcohol + a fatty acyl-CoA = a long-chain alcohol wax ester + CoA [RHEA:38443]
